A KEGG organism pathway
Organism: Stenotrophomonas cyclobalanopsidis (Prokaryotes > Bacteria > other Gammaproteobacteria > Stenotrophomonas)
Projected from a reference pathway through KEGG orthologs, so not all of it need apply to this organism.
Only part of this genome's gene assignments is listed here.

## Reactions
L-Glutamate => L-Glutamyl 5-phosphate. ATP + L-Glutamate <=> ADP + L-Glutamyl 5-phosphate (R00239, EC 2.7.2.11). Catalysed by glutamate 5-kinase: proB (AB1723_08240).

Name of this pathway: Carbapenem biosynthesis - Stenotrophomonas cyclobalanopsidis
KEGG pathway scyc00332
Class: Metabolism > Biosynthesis of other secondary metabolites
